Organism: Malus domestica
Source: MapMan bin assignment (PLAZA 5.0)

Genes assigned to this bin (4):
MD15G1209000, MD09G1277400, MD08G1164600, MD02G1081700

MapMan bin: Cell cycle organisation > organellar DNA replication > genome stability maintenance > recombinase (RecA)
Identifier: 13.5.8.1
Parent bin: Cell cycle organisation > organellar DNA replication > genome stability maintenance
